Methionine and cysteine metabolism in Atopobium vaginae CMW7778A
Subsystem of AGORA2 Atopobium vaginae CMW7778A, a genome-scale metabolic model of Atopobium vaginae CMW7778A, version 2.01. It holds 7 reactions and 6 genes.

- S-Adenosyl-L-homocysteine + Water <-> Adenine + S-Ribosyl-L-homocysteine in the cytosol. S-adenosylhomocysteine nucleosidase reversible (EC 3.2.2.9), encoded by HMPREF3232_RS05150 and HMPREF3232_RS05150.
- S-Ribosyl-L-homocysteine -> 4,5-dihydroxy-2,3-pentanedione + L-homocysteine in the cytosol. S-ribosylhomocysteine cleavage enzyme (EC 4.4.1.21), encoded by HMPREF3232_RS05145.
- ATP + Water + L-methionine -> S-Adenosyl-L-methionine + hydrogenphosphate + Diphosphate in the cytosol. Methionine Adenosyltransferase (EC 2.5.1.6), encoded by HMPREF3232_RS01740.
- Acetyl-CoA + L-serine -> O-Acetyl-L-serine + Coenzyme A in the cytosol. Serine acetyltransferase (EC 2.3.1.30), encoded by HMPREF3232_RS01325.
- O-Acetyl-L-serine + Hydrogen sulfide -> Acetate + L-cysteine + proton in the cytosol. cysteine synthase (EC 2.5.1.47), encoded by HMPREF3232_RS01330.
- O-Acetyl-L-serine + Reduced thioredoxin + thiosulfate(2-) <-> Acetate + L-cysteine + proton + Sulfite + Oxidized thioredoxin in the cytosol. cysteine synthase (Thiosulfate) (EC 2.5.1.47), encoded by HMPREF3232_RS01330.
- L-serine -> Ammonium + Pyruvate in the cytosol. L-Serine Ammonia-Lyase Ec:4.3.1.17, encoded by HMPREF3232_RS01730 and unknown gene.

Genes: HMPREF3232_RS05150, HMPREF3232_RS01330, HMPREF3232_RS01740, HMPREF3232_RS05145, HMPREF3232_RS01325, HMPREF3232_RS01730